Mycolic acid biosynthesis in Streptomyces arboris

Class: Lipid metabolism. Proteins placed by automatic annotation (unreviewed entries).

Member: enoyl-[acyl-carrier-protein] reductase (NADH) (EC 1.3.1.9). Genes: fabI (F5983_12340, A0A5N5EPV2)
  a 2,3-saturated acyl-[ACP] + NAD(+) = a (2E)-enoyl-[ACP] + NADH + H(+) [RHEA:10240]
